Organism: Schrenkiella parvula
Source: MapMan bin assignment (PLAZA 5.0)

Genes assigned to this bin (3):
- Sp6g19980
- Sp4g13050
- Sp6g37650

MapMan bin: Cytoskeleton organisation > microfilament network > actin-membrane compartment interaction > NET-type actin-membrane nexus protein families > actin-binding protein (NET4)
Identifier: 20.2.5.1.4
Parent bin: Cytoskeleton organisation > microfilament network > actin-membrane compartment interaction > NET-type actin-membrane nexus protein families
